EMBL GEMs Faecalicatena contorta 2789STDY5834876, a genome-scale metabolic model of Faecalicatena contorta 2789STDY5834876: subsystems with one or two reactions
The model file names no subsystems; reactions are grouped by the subsystem or pathway that their identifiers have in BiGG, VMH, KEGG or MetaCyc, so a group may be only a fragment of its pathway.

Benzoate degradation
- CoA + 3-Oxoadipyl-CoA => Acetyl-CoA + Succinyl-CoA in the cytosol. 3-oxoadipyl-CoA thiolase (EC 2.3.1.174), encoded by WP_050639382.1.

Urea cycle and metabolism of amino groups
- 4-Aminobutanal + H2O + NADP+ => 4-Aminobutanoate + 2 H+ + NADPH in the cytosol. 4-Aminobutyraldehyde:NAD+ oxidoreductase (EC 1.2.1.3), encoded by WP_055151227.1.

Lipids
- Acetyl-CoA + Decanoyl CoA <=> 3-Oxododecanoyl-CoA + CoA in the cytosol. Acetyl CoA C acyltransferase  decanoyl CoA (EC 2.3.1.16), no gene assigned.
- NAD+ + Decanoyl CoA <=> Trans-Dec-2-enoyl-CoA + H+ + NADH in the cytosol. Acyl CoA dehydrogenase  decanoyl CoA (EC 1.1.1, 1.3.99.3), encoded by WP_082202949.1.

Nucleotides
- DAMP + DATP <=> 2 DADP in the cytosol. Adenylate kinase (d form), encoded by MWG26_RS03470.

Thiamine metabolism
- 5-amino-1-(5-phospho-D-ribosyl)imidazole + 2 H+ => 4-Amino-5-hydroxymethyl-2-methylpyrimidine + Glycolaldehyde + Phosphate in the cytosol. 4 amino 5 hydroxymethyl 2 methylpyrimidine synthetase, no gene assigned.
- H2O + Thiamin => 4-Amino-5-hydroxymethyl-2-methylpyrimidine + 4-Methyl-5-(2-hydroxyethyl)-thiazole + H+ in the cytosol. Thiaminase (EC 3.5.99.2), no gene assigned.

IMP Biosynthesis
- 5-amino-1-(5-phospho-D-ribosyl)imidazole + CO2 <=> 5-amino-1-(5-phospho-D-ribosyl)imidazole-4-carboxylate + H+ in the cytosol. Phosphoribosylaminoimidazole carboxylase (EC 4.1.1.21), encoded by WP_055150865.1 or (WP_055150865.1 and WP_055152584.1).

Glycerolipid metabolism
- D-Glyceraldehyde + H+ + NADPH => Glycerol + NADP+ in the cytosol. Alcohol dehydrogenase  glycerol  NADP (EC 1.1.1.72), encoded by WP_050638779.1 or WP_050640106.1.
- D-Glyceraldehyde + H2O + NAD+ => (R)-Glycerate + 2 H+ + NADH in the cytosol. D-Glyceraldehyde dehydrogenase (EC 1.2.1.3), encoded by WP_055151227.1.

Tryptophan metabolism
- H2O + NAD+ + Indole 3 acetaldehyde => 2 H+ + NADH + Indole 3 acetate in the cytosol. Aldehyde dehydrogenase (indole-3-acetaldehyde, NAD) (EC 1.2.1.3), no gene assigned.
- 2-Oxoglutarate + L-Tryptophan <=> L-Glutamate + Indolepyruvate in the cytosol. Tryptophan transaminase (EC 2.6.1.27), encoded by WP_050639497.1 or WP_050640022.1.

Starch metabolism
- 199 H2O + Amylose (n=300 repeat units, alpha-1,4-glc) => 100 D-Glucose + 100 Maltose in the extracellular space. Amylose hydrolysis by alpha-1,4-amylase, encoded by WP_050640199.1.

ATP-driven transport
- ATP [cytosol] + H2O [cytosol] + L-Arginine [extracellular space] => ADP [cytosol] + L-Arginine [cytosol] + H+ [cytosol] + Phosphate [cytosol]. L-arginine transport via ABC system (EC 3.6.3.21), encoded by WP_050641801.1 and WP_050642578.1 and WP_055149912.1.

Urea cycle/amino group metabolism
- L-Arginine + H2O => Ornithine + Urea in the cytosol. Arginase (EC 3.5.3.1), encoded by WP_050639941.1.

Aromatic Compound degradation
- ATP + CoA + 4 H+ + Benzoate => AMP + Diphosphate + Benzoyl-CoA in the cytosol. Benzoate CoA ligase (EC 6.2.1.25), no gene assigned.
- CoA + 4 H+ + O-Succinylbenzoyl-CoA <=> Succinyl-CoA + Benzoyl-CoA in the cytosol. Benzoylsuccinyl-CoA thiolase, no gene assigned.

Glycine, serine and threonine metabolism
- Betaine aldehyde + H2O + NAD+ => Glycine betaine + 2 H+ + NADH in the cytosol. Betaine-aldehyde dehydrogenase (EC 1.2.1.8), no gene assigned.

Starch and sucrose metabolism
- H2O + Cellobiose => 2 D-Glucose in the cytosol. Beta-glucosidase (EC 3.2.1.74), encoded by WP_055154681.1.
- H2O + Maltose => 2 D-Glucose in the cytosol. Alpha glucosidase (EC 3.2.1.20), encoded by WP_050639556.1 or WP_055149836.1 or WP_055153733.1.

Cellulose Metabolism
- 2 H2O + Cellulose (n=6 repeating units) => 3 Cellobiose in the cytosol. Celluase, no gene assigned.

Other Amino Acid Metabolism
- Choline + NAD+ => Betaine aldehyde + H+ + NADH in the cytosol. Choline dehydrogenase (EC 1.1.1.1), encoded by WP_055152602.1.

Other function
- Choline + FAD => Betaine aldehyde + FADH2 in the cytosol. Choline dehydrogenase  FAD dependent (EC 1.1.99.1), encoded by WP_055150541.1.

Pyrimidine metabolism
- DCMP + H+ + H2O <=> DUMP + Ammonium in the cytosol. DCMP deaminase (EC 3.5.4.12), encoded by WP_050639136.1.
- ITP + Uridine => H+ + IDP + UMP in the cytosol. Uridine kinase (ITP:Uridine) (EC 2.7.1.48), encoded by WP_050642224.1.

Secondary transporters
- 2-Dehydro-3-deoxy-D-gluconate [extracellular space] + H+ [extracellular space] <=> 2-Dehydro-3-deoxy-D-gluconate [cytosol] + H+ [cytosol]. 2-dehydro-3-deoxy-D-gluconate transport via proton symport, reversible, encoded by WP_055154015.1 or WP_081732956.1.
- H+ [extracellular space] + D-Sorbitol [extracellular space] => H+ [cytosol] + D-Sorbitol [cytosol]. D sorbitol transport in via proton symport, encoded by WP_055155188.1.

Folate biosynthesis
- Dihydroneopterin => Glycolaldehyde + 2 Amino 4 hydroxy 6 hydroxymethyl 7 8 dihydropteridine in the cytosol. Dihydroneopterin aldolase, encoded by WP_055154898.1.
- 4-Aminobenzoate + 2 Amino 4 hydroxy 6 hydroxymethyl 7 8 dihydropteridine => Dihydropteroate + H2O in the cytosol. Dihydropteroate synthase, encoded by WP_050639869.1.

Phenylacetyl-CoA pathway
- CoA + 2 H2O + 1,2-Dihydroxy-1,2-dihydrophenylacetyl-CoA => (3S)-3-Hydroxyadipyl-CoA + Acetyl-CoA + H+ + H2 in the cytosol. 1,2-Dihydroxy-1,2-dihydrophenylacetyl-CoA Hydratase/Isomerase/Ketothiolase complex, no gene assigned.

Pyrimidine catabolism
- 5,6-dihydrouracil + H2O => H+ + N-Carbamoyl-beta-alanine in the cytosol. Dihydropyrimidinase (5,6-dihydrouracil) (EC 3.5.2.2), encoded by WP_055152941.1 or WP_083487169.1.
- 2 H+ + H2O + N-Carbamoyl-beta-alanine => Beta-Alanine + CO2 + Ammonium in the cytosol. B-ureidopropionase (EC 3.5.1.6), encoded by WP_055153473.1.

Riboflavin metabolism
- GTP + 3 H2O => Formate + 2 H+ + Diphosphate + 2 5 Diamino 6 hydroxy 4 5 phosphoribosylamino pyrimidine in the cytosol. GTP cyclohydrolase II, encoded by MWG26_RS20875.
- H+ + H2O + 2 5 Diamino 6 hydroxy 4 5 phosphoribosylamino pyrimidine => 5-Amino-6-(5'-phosphoribosylamino)uracil + Ammonium in the cytosol. Diaminohydroxyphosphoribosylaminopyrimidine deaminase, encoded by ribD.

Glucan Metabolism
- 3 H2O + Beta-1,3/1,4-glucan (Barley, n=4, Glc beta1->3,4 Glc) => 4 D-Glucose in the cytosol. Glucan hydrolysis by beta-1,4- and beta-1,3 glucosidase, encoded by WP_055154681.1.
- 5 H2O + Beta-1,3/1,4-glucan (Barley, n=6, Glc beta1->3,4 Glc) => 6 D-Glucose in the cytosol. Glucan hydrolysis by beta-1,4- and beta-1,3 glucosidase, encoded by WP_055154681.1.

Glyoxylate and dicarboxylate metabolism
- Glycolate + O2 => Glyoxylate + Hydrogen peroxide in the cytosol. Glycolate oxidase (EC 1.1.3.15), encoded by WP_055153940.1.
- Glyoxylate + H2O + NAD+ => 2 H+ + NADH + Oxalate in the cytosol. Glyoxylate oxidase, encoded by WP_055151227.1.

Glyoxylate Metabolism
- ATP + (R)-Glycerate => 3-Phospho-D-glycerate + ADP + H+ in the cytosol. Glycerate kinase (EC 2.7.1.31), encoded by WP_055153975.1.

Glycogen Metabolism
- 1124 H2O + Glycogen (n=1500 repeat units) (glc alpha 1,4/6 glc) => 750 D-Glucose + 375 Maltose in the extracellular space. Glycogen hydrolysis by samylases, encoded by WP_050640199.1.

Calvin cycle/Pentose phosphate pathway
- (R)-S-Lactoylglutathione <=> Reduced glutathione + Methylglyoxal in the cytosol. Glyoxalase I; Ni-dependent (EC 4.4.1.5), encoded by WP_050638718.1.

Glutathione metabolism
- 2 Reduced glutathione + Hydrogen peroxide => Oxidized glutathione + 2 H2O in the cytosol. Glutathione peridoxase (EC 1.11.1.9), encoded by WP_050639731.1.

Nitrite metabolism
- 2 H+ + NADH + Hydroxylamine => H2O + NAD+ + Ammonium in the cytosol. Hydroxylamine reductase (EC 1.7.99.1), encoded by WP_044926980.1.

Channel-type facilitator
- Potassium [cytosol] + H+ [extracellular space] => H+ [cytosol] + Potassium [extracellular space]. Potassium transport out via proton antiport, encoded by WP_050642684.1 or MWG26_RS09125 or WP_055152694.1.

Murein Recycling
- L-alanine-L-glutamate + H2O => L-Alanine + L-Glutamate in the cytosol. L-alanyl-gamma-L-glutamate peptidase (EC 3.4.13.18), encoded by WP_055153237.1.

Laminarine Metabolism
- H2O + Laminaribiose => 2 D-Glucose in the cytosol. Laminaribiase, encoded by WP_055154681.1.

Photosynthesis
- H+ + NADPH + 0.5 O2 => H2O + NADP+ in the cytosol. Mehler reaction (EC 1.6.3.2), encoded by WP_050639879.1 or WP_055152984.1.

1 2 Propanediol Catabolism
- CoA + NAD+ + Propanal <=> H+ + NADH + Propanoyl-CoA in the cytosol. Methylmalonate-semialdehyde dehydrogenase (propanol) (EC 1.2.1.87), encoded by WP_050640126.1.

Nicotinate and nicotinamide metabolism
- H+ + Nicotinate + 5-Phospho-alpha-D-ribose 1-diphosphate => Nicotinate D-ribonucleotide + Diphosphate in the cytosol. NAPRTase (EC 2.4.2.11), encoded by WP_050640672.1.

Biomass and maintenance functions
- ATP + H2O => ADP + H+ + Phosphate in the cytosol. Nucleoside-triphosphatase (ATP) (EC 3.6.4.9), encoded by WP_055150674.1 or WP_055154665.1 or WP_082202985.1.
- ATP + H2O => ADP + H+ + Phosphate in the cytosol. ATP maintenance requirement (EC 3.6.1.15, 3.6.1.3, 3.6.1.5), spontaneous (no gene).

Nitrate Reduction Pathway
- 5 H+ + Nitrite + 2 Ferredoxin (reduced form 4:2) => H2O + 2 Ferredoxin (oxidized form 4:2) + Hydroxylamine in the cytosol. Nitrite Reductase (hydroxylamine forming), no gene assigned.

Photorespiration/Glyoxylate Degredation
- H+ + Oxalate => CO2 + Formate in the cytosol. Oxalate decarboxylase (EC 4.1.1.2), encoded by WP_050642801.1.

Gluconeogenesis
- H+ + Pyruvate + Lipoamide => CO2 + S-Acetyldihydrolipoamide in the cytosol. Pyruvate dehydrogenase (lipoamide) (EC 1.2.4.1), encoded by WP_055155367.1.
- CoA + S-Acetyldihydrolipoamide <=> Acetyl-CoA + Dihydrolipoamide in the cytosol. Pyruvate dehydrogenase (dihydrolipoamide) reversible (EC 2.3.1.12), no gene assigned.

TCA cycle
- NAD+ + Dihydrolipoamide => H+ + NADH + Lipoamide in the cytosol. Pyruvate dehydrogenase (dihydrolipoamide dehydrogenase) reversible (EC 1.8.1.4), encoded by WP_055155367.1.

Phenylalanine metabolism
- H2 + O2 + Phenylacetyl-CoA => 1,2-Dihydroxy-1,2-dihydrophenylacetyl-CoA in the cytosol. Phenylacetyl-CoA oxygenase/reductase, no gene assigned.

Fatty Acid Metabolism
- H2O + Phosphatidylethanolamine (dihexadecanoyl, n-C16:0) => 2-Acyl-sn-glycero-3-phosphoethanolamine (n-C16:0) + H+ + Hexadecanoate (n-C16:0) in the cytosol. PLIPA1E160 (EC 3.1.1.32), no gene assigned.
- H2O + Phosphatidylethanolamine (dioctadecanoyl, n-C18:0) => 2-Acyl-sn-glycero-3-phosphoethanolamine (n-C18:0) + H+ + Octadecanoate (n-C18:0) in the cytosol. PLIPA1E180 (EC 3.1.1.32), no gene assigned.

Propanoate metabolism
- ATP + Bicarbonate + Propanoyl-CoA => ADP + H+ + (S)-Methylmalonyl-CoA + Phosphate in the cytosol. Propionyl-CoA carboxylase (EC 6.4.1.3), encoded by WP_050642364.1.

Respiration
- ATP + Diphosphate => ADP + Inorganic triphosphate in the cytosol. Polyphosphate kinase, encoded by WP_050642219.1 or WP_050642808.1.
- ATP + Phosphate => ADP + Diphosphate in the cytosol. Polyphosphate kinase, encoded by WP_050642219.1 or WP_050642808.1.

Nucleotides and nucleic acids
- ATP + 2-(Formamido)-N1-(5-phospho-D-ribosyl)acetamidine => ADP + 5-amino-1-(5-phospho-D-ribosyl)imidazole + H+ + Phosphate in the cytosol. Phosphoribosylaminoimidazole synthetase (EC 6.3.3.1), encoded by purM.

Raffinose Metabolism
- H2O + Raffinose => D-Fructose + Melibiose in the cytosol. Raffinose hydrolyzing enzyme (EC 3.2.1.26), encoded by WP_055150022.1 or WP_055154647.1 or WP_070102518.1.

Alternate Carbon source
- H2O + Raffinose => D-Fructose + Melibiose in the periplasm. Raffinose hydrolase (EC 3.2.1.26), encoded by WP_055150022.1 or WP_070102518.1.

Oxidoreduction of electron transfer metabolites
- H+ + NADPH + Succinyl-CoA <=> CoA + NADP+ + Succinic semialdehyde in the cytosol. Succinyl-coA reductase (NADPH) (EC 1.2.1.76), no gene assigned.

SUCC transport
- ATP [cytosol] + H2O [cytosol] + Succinate [extracellular space] => ADP [cytosol] + H+ [cytosol] + Phosphate [cytosol] + Succinate [cytosol]. Succinate transport via ABC system, encoded by WP_050641351.1.

Lipopolysaccharide biosynthesis
- DTDP-L-rhamnose + NADP+ <=> DTDP-4-dehydro-6-deoxy-L-mannose + H+ + NADPH in the cytosol. DTDP-4-dehydrorhamnose reductase (EC 1.1.1.133), encoded by WP_050641973.1.

Cofactor and Prosthetic Group Metabolism
- Hydrogen peroxide + Reduced thioredoxin => 2 H2O + Oxidized thioredoxin in the cytosol. Hydrogen peroxide reductase (thioredoxin) (EC 1.11.1.16), encoded by WP_050639731.1.